Peptidoglycan biosynthesis in Arthrobacter pigmenti

Class: Cell wall biogenesis. Proteins placed by automatic annotation (unreviewed entries).

Member: D-alanine--D-alanine ligase (EC 6.3.2.4). Genes: ddl (BJ994_001777, A0A846RWV1)
  2 D-alanine + ATP = D-alanyl-D-alanine + ADP + phosphate + H(+) [RHEA:11224]
Member: UDP-N-acetylmuramate dehydrogenase (EC 1.3.1.98). Genes: murB (BJ994_002288, A0A846RRL6)
  UDP-N-acetyl-alpha-D-muramate + NADP(+) = UDP-N-acetyl-3-O-(1-carboxyvinyl)-alpha-D-glucosamine + NADPH + H(+) [RHEA:12248]
Member: glutamate racemase (EC 5.1.1.3). Genes: murI (BJ994_001868, A0A846RQE2)
  L-glutamate = D-glutamate [RHEA:12813]
Member: UDP-N-acetylmuramoyl-L-alanine--D-glutamate ligase (EC 6.3.2.9). Genes: murD (BJ994_001160, A0A846RP04)
  UDP-N-acetyl-alpha-D-muramoyl-L-alanine + D-glutamate + ATP = UDP-N-acetyl-alpha-D-muramoyl-L-alanyl-D-glutamate + ADP + phosphate + H(+) [RHEA:16429]
Member: UDP-N-acetylglucosamine 1-carboxyvinyltransferase (EC 2.5.1.7). Genes: murA (BJ994_001780, A0A846RQN7)
  phosphoenolpyruvate + UDP-N-acetyl-alpha-D-glucosamine = UDP-N-acetyl-3-O-(1-carboxyvinyl)-alpha-D-glucosamine + phosphate [RHEA:18681]
Member: UDP-N-acetylmuramate--L-alanine ligase (EC 6.3.2.8). Genes: murC (BJ994_001163, A0A846RPL3)
  UDP-N-acetyl-alpha-D-muramate + L-alanine + ATP = UDP-N-acetyl-alpha-D-muramoyl-L-alanine + ADP + phosphate + H(+) [RHEA:23372]
Member: UDP-N-acetylmuramoyl-tripeptide--D-alanyl-D-alanine ligase (EC 6.3.2.10). Genes: murF (BJ994_001158, A0A846RN87)
  D-alanyl-D-alanine + UDP-N-acetyl-alpha-D-muramoyl-L-alanyl-gamma-D-glutamyl-meso-2,6-diaminopimelate + ATP = UDP-N-acetyl-alpha-D-muramoyl-L-alanyl-gamma-D-glutamyl-meso-2,6-diaminopimeloyl-D-alanyl-D-alanine + ADP + phosphate + H(+) [RHEA:28374]
Member: phospho-N-acetylmuramoyl-pentapeptide-transferase (EC 2.7.8.13). Genes: mraY (BJ994_001159, A0A846RG48), mraY (BJ994_000420, A0A846RM21)
  UDP-N-acetyl-alpha-D-muramoyl-L-alanyl-gamma-D-glutamyl-meso-2,6-diaminopimeloyl-D-alanyl-D-alanine + di-trans,octa-cis-undecaprenyl phosphate = di-trans,octa-cis-undecaprenyl diphospho-N-acetyl-alpha-D-muramoyl-L-alanyl-D-glutamyl-meso-2,6-diaminopimeloyl-D-alanyl-D-alanine + UMP [RHEA:28386]
Member: undecaprenyldiphospho-muramoylpentapeptide beta-N-acetylglucosaminyltransferase (EC 2.4.1.227). Genes: murG (BJ994_001162, A0A846RSN8)
  di-trans,octa-cis-undecaprenyl diphospho-N-acetyl-alpha-D-muramoyl-L-alanyl-D-glutamyl-meso-2,6-diaminopimeloyl-D-alanyl-D-alanine + UDP-N-acetyl-alpha-D-glucosamine = di-trans,octa-cis-undecaprenyl diphospho-[N-acetyl-alpha-D-glucosaminyl-(1->4)]-N-acetyl-alpha-D-muramoyl-L-alanyl-D-glutamyl-meso-2,6-diaminopimeloyl-D-alanyl-D-alanine + UDP + H(+) [RHEA:31227]
Member: lipid II isoglutaminyl synthase (glutamine-hydrolyzing) (EC 6.3.5.13); glutaminase (EC 3.5.1.2). Genes: gatD (BJ994_001312, A0A846RT37)
  beta-D-GlcNAc-(1->4)-Mur2Ac(oyl-L-Ala-gamma-D-Glu-L-Lys-D-Ala-D-Ala)-di-trans,octa-cis-undecaprenyl diphosphate + L-glutamine + ATP + H2O = beta-D-GlcNAc-(1->4)-Mur2Ac(oyl-L-Ala-D-isoglutaminyl-L-Lys-D-Ala-D-Ala)-di-trans,octa-cis-undecaprenyl diphosphate + L-glutamate + ADP + phosphate + H(+) [RHEA:57928]
  L-glutamine + H2O = L-glutamate + NH4(+) [RHEA:15889]
Member: lipid II isoglutaminyl synthase (glutamine-hydrolyzing) (EC 6.3.5.13). Genes: murT (BJ994_001313, A0A846RQ16)
  beta-D-GlcNAc-(1->4)-Mur2Ac(oyl-L-Ala-gamma-D-Glu-L-Lys-D-Ala-D-Ala)-di-trans,octa-cis-undecaprenyl diphosphate + L-glutamine + ATP + H2O = beta-D-GlcNAc-(1->4)-Mur2Ac(oyl-L-Ala-D-isoglutaminyl-L-Lys-D-Ala-D-Ala)-di-trans,octa-cis-undecaprenyl diphosphate + L-glutamate + ADP + phosphate + H(+) [RHEA:57928]
  beta-D-GlcNAc-(1->4)-Mur2Ac(oyl-L-Ala-gamma-D-O-P-Glu-L-Lys-D-Ala-D-Ala)-di-trans,octa-cis-undecaprenyl diphosphate + NH4(+) = beta-D-GlcNAc-(1->4)-Mur2Ac(oyl-L-Ala-D-isoglutaminyl-L-Lys-D-Ala-D-Ala)-di-trans,octa-cis-undecaprenyl diphosphate + phosphate + H(+) [RHEA:57932]
  beta-D-GlcNAc-(1->4)-Mur2Ac(oyl-L-Ala-gamma-D-Glu-L-Lys-D-Ala-D-Ala)-di-trans,octa-cis-undecaprenyl diphosphate + ATP = beta-D-GlcNAc-(1->4)-Mur2Ac(oyl-L-Ala-gamma-D-O-P-Glu-L-Lys-D-Ala-D-Ala)-di-trans,octa-cis-undecaprenyl diphosphate + ADP [RHEA:59488]
Other members. Genes: BJ994_000832 (A0A846RRR6), murE (BJ994_001157, A0A846RUY1)
